UDP-β-L-arabinose biosynthesis II (from β-L-arabinose)

Organism: Vitis vinifera
Source: GrapeCyc enzyme list, placed on PMN pathways by enzyme name (computationally predicted pathway/genome database)

Identifier: PWY-82
Synonyms: UDP-L-arabinose biosynthesis (salvage pathway)
Pathway class: UDP-sugar Biosynthesis
Evidence in the reference record: experimental
References: PMID 14426659, 10517829, 15326166

Summary (from the reference record of this pathway):
General Information: L-Arabinose, the 4-epimer of D-xylose, is a monosaccharide found primarily in plants. It is mainly present in cell wall polymers such as pectic (rhamnogalacturonan I, rhamnogalacturonan II) and hemicellulosic (xylan, xyloglucan) components, as well as in the glycosyl-moieties of proteins such as arabinogalactan proteins and extensions [PMID 10517829, 10640355]. Although little is known of the incorporation of arabinose into these polymers or the contribution of the arabinosyl-substituents to the functions of the wall polymers, it has been demonstrated that arabinose-containing polymers are derived from UDP-L-arabinose, the activated sugar used by arabinosyltransferases. The formation of UDP-L-arabinose occurs via two routes: a) a salvage pathway leading to the formation of UDP-L-arabinose from free arabinose (this pathway), and b) a de novo synthesis route involving the epimerisation of UDP-D-xylose by a UDP-D-xylose 4-epimerase (UDP-β-L-arabinose biosynthesis I (from UDP-α-D-xylose)). In plants, the primary role of the sugar salvage pathways is presumed to be in the recycling of sugars derived from the turnover of macromolecules such as polysaccharides, galactolipids and proteoglycans, which have sugar components. Key Notes on the Enzymes: Numerous bacterial, fungal, and mammalian sugar kinase genes have been isolated and have led to the identification of three evolutionarily distinct gene families: hexokinase, ribokinase and galactokinase families. In plants, few enzymes of the galactokinase have been described: both galactokinase and arabinokinase activities have been reported in cell-free preparations from seedlings of Phaseolus aureus [PMID 14426659, 165743]; additionally, the Arabidopsis thaliana ARA1 gene encoding an arabinose kinase (its activity was detected in crude extracts) has been cloned. The formation of UDP-L-arabinose at the end of the salvage pathway is achieved by a UDP-L-arabinose pyrophosphorylase. An enzyme with such activity has been purified from pea sprouts. This enzyme (USP for 'UDP-sugar pyrophosphorylase') was shown to have a broad range of monosaccharide substrates [PMID 15326166]. Important Note: In cell wall the majority of arabinose is in a furanose, not pyranose, configuration.

Reaction steps:
1. β-L-arabinopyranose + ATP => β-L-arabinose 1-phosphate + ADP + H+ (EC 2.7.1.46; L-ARABINOKINASE-RXN)
   enzyme: arabinose kinase, encoded by Vitvi04g00249, Vitvi11g00919
2. H+ + β-L-arabinose 1-phosphate + UTP => UDP-β-L-arabinopyranose + diphosphate (EC 2.7.7.37; RXN-7401)
   no enzyme is linked to this step in the database

Genes (2): Vitvi04g00249, Vitvi11g00919
